CDP-diacylglycerol biosynthesis in Tsukamurella tyrosinosolvens

Class: Phospholipid metabolism. Proteins placed by automatic annotation (unreviewed entries).

Sub-pathway: CDP-diacylglycerol from sn-glycerol 3-phosphate
Step 3 of 3: phosphatidate cytidylyltransferase (EC 2.7.7.41). Genes: SAMN04489793_2064 (A0A1H4RR88)
  a 1,2-diacyl-sn-glycero-3-phosphate + CTP + H(+) = a CDP-1,2-diacyl-sn-glycerol + diphosphate [RHEA:16229]
